Steroid degradation - Fictibacillus arsenicus
KEGG pathway far00984
Organism: Fictibacillus arsenicus (Prokaryotes > Bacteria > Bacilli > Fictibacillus)
The steps and any description are KEGG's general ones. This genome's genes are matched to them by orthology.
Class: Metabolism > Xenobiotics biodegradation and metabolism

Reactions:
  3-[(3aS,4S,5R,7aS)-5-Hydroxy-7a-methyl-1-oxooctahydro-1H-inden-4-yl]-3-oxopropanoyl-CoA => Acetyl-CoA + (3aS,4S,5R,7aS)-5-Hydroxy-7a-methyl-1-oxooctahydro-1H-indene-4-carboxyl-CoA. 3-[(3aS,4S,5R,7aS)-5-Hydroxy-7a-methyl-1-oxooctahydro-1H-inden-4-yl]-3-oxopropanoyl-CoA + CoA <=> (3aS,4S,5R,7aS)-5-Hydroxy-7a-methyl-1-oxooctahydro-1H-indene-4-carboxyl-CoA + Acetyl-CoA (R13479, EC 2.3.1.16). Catalysed by acetyl-CoA acyltransferase: ABE41_015800, ABE41_020125.
  9-Carboxy-6-methyl-3,7-dioxononanoyl-CoA => Acetyl-CoA + 7-Carboxy-4-methyl-5-oxoheptanoyl-CoA. 9-Carboxy-6-methyl-3,7-dioxononanoyl-CoA + CoA <=> 7-Carboxy-4-methyl-5-oxoheptanoyl-CoA + Acetyl-CoA (R13483, EC 2.3.1.16). Catalysed by acetyl-CoA acyltransferase: ABE41_015800, ABE41_020125.
  (25R)-3-Oxocholest-4-en-26-oyl-CoA <=> (25S)-3-Oxocholest-4-en-26-oyl-CoA (R13462, EC 5.1.99.4). Catalysed by alpha-methylacyl-CoA racemase: ABE41_020115.
  3,24-Dioxocholest-4-en-26-oyl-CoA => Propanoyl-CoA + 3-Oxochol-4-en-24-oyl-CoA. 3,24-Dioxocholest-4-en-26-oyl-CoA + CoA <=> 3-Oxochol-4-en-24-oyl-CoA + Propanoyl-CoA (R13467, EC 2.3.1.16). Catalysed by acetyl-CoA acyltransferase: ABE41_015800, ABE41_020125.
  3,22-Dioxochol-4-en-24-oyl-CoA => Acetyl-CoA + 3-Oxopregnene-20-carboxyl-CoA. 3,22-Dioxochol-4-en-24-oyl-CoA + CoA <=> 3-Oxopregnene-20-carboxyl-CoA + Acetyl-CoA (R13471, EC 2.3.1.16). Catalysed by acetyl-CoA acyltransferase: ABE41_015800, ABE41_020125.
